Organism: Cryomyces minteri. Proteins placed by automatic annotation (unreviewed entries).

Other members. Genes: B0A49_08291 (A0A4U0WPE8)

Pathway: carnitine biosynthesis (amine and polyamine biosynthesis) in Cryomyces minteri.
